L-serine biosynthesis in Antarcticimicrobium luteum

Class: Amino-acid biosynthesis. Proteins placed by automatic annotation (unreviewed entries).

Sub-pathway: L-serine from 3-phospho-D-glycerate
Step 1 of 3: phosphoglycerate dehydrogenase (EC 1.1.1.95); 2-oxoglutarate reductase (EC 1.1.1.399). Genes: E1832_07835 (A0A4R5VE60)
  (2R)-3-phosphoglycerate + NAD(+) = 3-phosphooxypyruvate + NADH + H(+) [RHEA:12641]
  (R)-2-hydroxyglutarate + NAD(+) = 2-oxoglutarate + NADH + H(+) [RHEA:49612]
Step 2 of 3: phosphoserine transaminase (EC 2.6.1.52). Genes: E1832_07830 (A0A4R5VD59)
  O-phospho-L-serine + 2-oxoglutarate = 3-phosphooxypyruvate + L-glutamate [RHEA:14329]
Step 3 of 3: phosphoserine phosphatase (EC 3.1.3.3). Genes: serB (E1832_07820, A0A4R5VCQ7)
  O-phospho-L-serine + H2O = L-serine + phosphate [RHEA:21208]
  O-phospho-D-serine + H2O = D-serine + phosphate [RHEA:24873]
